Lipopolysaccharide biosynthesis in Nonlabens arenilitoris

Class: Bacterial outer membrane biogenesis. Proteins placed by automatic annotation (unreviewed entries).

Member: 3-deoxy-8-phosphooctulonate synthase (EC 2.5.1.55). Genes: BST92_01530 (A0A2S7U8R4)
  D-arabinose 5-phosphate + phosphoenolpyruvate + H2O = 3-deoxy-alpha-D-manno-2-octulosonate-8-phosphate + phosphate [RHEA:14053]
